EMBL GEMs Sharpea azabuensis DSM 18934: Glycine and Serine Metabolism
Organism: Sharpea azabuensis DSM 18934
8 reactions and 9 genes.
The model file names no subsystems; reactions are grouped by the subsystem or pathway that their identifiers have in BiGG, VMH, KEGG or MetaCyc, so a group may be only a fragment of its pathway.

reaction | equation | compartment | EC | gene rule | PMID
DSERDHr: D-serine dehydrogenase | NADP+ + D-Serine <-> 2-Aminomalonate semialdehyde + H+ + NADPH | cytosol | - | T529_RS0108835 | -
LSERDHr: L-serine dehydrogenase | NADP+ + L-Serine <-> 2-Aminomalonate semialdehyde + H+ + NADPH | cytosol | 1.1.1.276 | T529_RS0108835 | -
GLYCK2: Glycerate kinase | ATP + (R)-Glycerate -> D-Glycerate 2-phosphate + ADP + H+ | cytosol | 2.7.1.31 | T529_RS0104915 | -
PGCD: Phosphoglycerate dehydrogenase | 3-Phospho-D-glycerate + NAD+ -> 3-Phosphohydroxypyruvate + H+ + NADH | cytosol | 1.1.1.95 | T529_RS0102290 | -
PSERT: Phosphoserine transaminase | 3-Phosphohydroxypyruvate + L-Glutamate -> 2-Oxoglutarate + O-Phospho-L-serine | cytosol | 2.6.1.52 | serC | -
PSP_L: Phosphoserine phosphatase (L-serine) | H2O + O-Phospho-L-serine -> Phosphate + L-Serine | cytosol | 3.1.3.3 | T529_RS0101135 or T529_RS0110520 | -
GHMT2r: Glycine hydroxymethyltransferase, reversible | L-Serine + 5,6,7,8-Tetrahydrofolate <-> Glycine + H2O + 5,10-Methylenetetrahydrofolate | cytosol | 2.1.2.1 | glyA | -
SERD_L: L-serine deaminase | L-Serine -> Ammonium + Pyruvate | cytosol | 4.3.1.19 | ilvA or T529_RS0111900 | -